Pathway: Butanoate metabolism - Epinephelus fuscoguttatus (brown-marbled grouper)
KEGG pathway efo00650
Organism: Epinephelus fuscoguttatus (brown-marbled grouper) (Eukaryotes > Animals > Fishes > other Teleostei)
Derived from the reference map by orthology, which does not show that the pathway is active here.
Class: Metabolism > Carbohydrate metabolism

GABA (gamma-Aminobutyrate) shunt (module M00027, complete in this genome):
(1) L-Glutamate => 4-Aminobutanoate. L-Glutamate <=> 4-Aminobutanoate + CO2 (R00261, EC 4.1.1.15). Catalysed by glutamate decarboxylase: gad2 (125881931), 125900054, 125901579, gad3 (125902807).
(2) 4-Aminobutanoate <=> Succinate semialdehyde. 4-Aminobutanoate + 2-Oxoglutarate <=> Succinate semialdehyde + L-Glutamate (R01648, EC 2.6.1.19). Catalysed by 4-aminobutyrate aminotransferase / (S)-3-amino-2-methylpropionate transaminase: abat (125878830).
(3) Succinate semialdehyde => Succinate. Succinate semialdehyde + NAD+ + H2O <=> Succinate + NADH + H+ (R00713, EC 1.2.1.24). Catalysed by succinate-semialdehyde dehydrogenase: aldh5a1 (125893901).

Ketone body biosynthesis, acetyl-CoA => acetoacetate/3-hydroxybutyrate/acetone (module M00088, partly present):
(1) Acetyl-CoA <=> Acetoacetyl-CoA. 2 Acetyl-CoA <=> CoA + Acetoacetyl-CoA (R00238, EC 2.3.1.9). Catalysed by acetyl-CoA C-acetyltransferase: acat2 (125896912), acat1 (125897985).
(2) Acetoacetyl-CoA + Acetyl-CoA => (S)-3-Hydroxy-3-methylglutaryl-CoA. (S)-3-Hydroxy-3-methylglutaryl-CoA + CoA <=> Acetyl-CoA + H2O + Acetoacetyl-CoA (R01978, EC 2.3.3.10). Catalysed by hydroxymethylglutaryl-CoA synthase: hmgcs1 (125905821).
(3) (S)-3-Hydroxy-3-methylglutaryl-CoA => Acetoacetate + Acetyl-CoA. (S)-3-Hydroxy-3-methylglutaryl-CoA <=> Acetyl-CoA + Acetoacetate (R01360, EC 4.1.3.4). Catalysed by hydroxymethylglutaryl-CoA lyase: hmgcl (125901289), hmgcll1 (125903918).
(4) Acetoacetate <=> (R)-3-Hydroxybutanoate. (R)-3-Hydroxybutanoate + NAD+ <=> Acetoacetate + NADH + H+ (R01361, EC 1.1.1.30). Catalysed by 3-hydroxybutyrate dehydrogenase: bdh1 (125881671).
(5) From the product of step 3: Acetoacetate => Acetone. Reaction R01366. No gene is listed for this step.

Further reactions:
Acetoacetate <=> Acetoacetyl-CoA. Succinyl-CoA + Acetoacetate <=> Succinate + Acetoacetyl-CoA (R00410, EC 2.8.3.5). Catalysed by 3-oxoacid CoA-transferase: oxct1a (125889987).
Acetoacetate => Acetoacetyl-CoA. ATP + Acetoacetate + CoA <=> AMP + Diphosphate + Acetoacetyl-CoA (R01357, EC 6.2.1.16). Catalysed by acetoacetyl-CoA synthetase: aacs (125890034).
Butanoyl-CoA => Crotonoyl-CoA. Butanoyl-CoA + FAD <=> FADH2 + Crotonoyl-CoA (R01175, EC 1.3.8.1). Catalysed by butyryl-CoA dehydrogenase: acads (125905772).
Crotonoyl-CoA <=> (S)-3-Hydroxybutanoyl-CoA. (S)-3-Hydroxybutanoyl-CoA <=> Crotonoyl-CoA + H2O (R03026, EC 4.2.1.17). Catalysed by enoyl-CoA hydratase: echs1 (125903784); enoyl-CoA hydratase / 3-hydroxyacyl-CoA dehydrogenase / 3,2-trans-enoyl-CoA isomerase: ehhadh (125899991); enoyl-CoA hydratase / long-chain 3-hydroxyacyl-CoA dehydrogenase: hadhaa (125896959), hadhab (125901249).
(S)-3-Hydroxybutanoyl-CoA <=> Acetoacetyl-CoA. (S)-3-Hydroxybutanoyl-CoA + NAD+ <=> Acetoacetyl-CoA + NADH + H+ (R01975, EC 1.1.1.35). Catalysed by 3-hydroxyacyl-CoA dehydrogenase: 125881890, hadh (125884423); enoyl-CoA hydratase / 3-hydroxyacyl-CoA dehydrogenase / 3,2-trans-enoyl-CoA isomerase: ehhadh.
2-Oxoglutarate => 2-Hydroxyglutarate. 2-Hydroxyglutarate + FAD <=> 2-Oxoglutarate + FADH2 (R03534, EC 1.1.99.2). Catalysed by 2-hydroxyglutarate dehydrogenase: l2hgdh (125901078).

Compounds on the reference map, across all species:
Pyruvate; Acetyl-CoA; L-Glutamate; 2-Oxoglutarate; Succinate; Succinyl-CoA; Fumarate; Methanol; Butanoyl-CoA; Acetoacetate; Acetone; Succinate semialdehyde; Butanoic acid; Acetoacetyl-CoA; 4-Aminobutanoate; (S)-3-Hydroxy-3-methylglutaryl-CoA; (R)-Malate; Diacetyl; (R)-Acetoin; Crotonoyl-CoA; 4-Hydroxybutanoic acid; (R)-3-Hydroxybutanoate; (S)-3-Hydroxybutanoyl-CoA; Maleic acid; Butanal; (S)-Acetoin; Propan-2-ol; Vinylacetyl-CoA; Glutaconyl-1-CoA; Butanoylphosphate; 2-Hydroxyglutarate; (R,R)-Butane-2,3-diol; (S,S)-Butane-2,3-diol; 2-Hydroxyglutaryl-CoA; (R)-3-Hydroxybutanoyl-CoA; (R)-3-((R)-3-Hydroxybutanoyloxy)butanoate; (S)-2-Acetolactate; 1-Butanol; Poly-beta-hydroxybutyrate; 3-Butynoate; 3-Butyn-1-al; 3-Butyn-1-ol; 4-Hydroxybutyryl-CoA; Methyl acetate; meso-2,3-Butanediol; Propane; Butane

Modules complete in this genome:
GABA (gamma-Aminobutyrate) shunt (M00027)

Related pathways:
Glycolysis / Gluconeogenesis; Citrate cycle (TCA cycle); Alanine, aspartate and glutamate metabolism; Arginine and proline metabolism; Pyruvate metabolism; Vitamin B6 metabolism
